# Phenylalanine metabolism - Haloplanus rubicundus CBA1112
KEGG pathway haq00360
Organism: Haloplanus rubicundus CBA1112 (Prokaryotes > Archaea > Methanobacteriota > Haloplanus)
Derived from the reference map by orthology, which does not show that the pathway is active here.
Class: Metabolism > Amino acid metabolism

Reactions:
  2-Hydroxy-2,4-pentadienoate => 4-Hydroxy-2-oxopentanoate. 2-Hydroxy-2,4-pentadienoate + H2O <=> 4-Hydroxy-2-oxopentanoate (R02601, EC 4.2.1.80). Catalysed by 2-keto-4-pentenoate hydratase: DU484_16225.
  (3S)-3-Hydroxyadipyl-CoA => 3-Oxoadipyl-CoA. (3S)-3-Hydroxyadipyl-CoA + NAD+ <=> 3-Oxoadipyl-CoA + NADH + H+ (R06941, EC 1.1.1.157). Catalysed by 3-hydroxybutyryl-CoA dehydrogenase: DU484_01935, DU484_06690, DU484_12845.
  Phenylpyruvate <=> L-Phenylalanine. L-Phenylalanine + 2-Oxoglutarate <=> Phenylpyruvate + L-Glutamate (R00694, EC 2.6.1.1, 2.6.1.9). Catalysed by aspartate aminotransferase: DU484_06835, DU484_10625, DU484_11845; histidinol-phosphate aminotransferase: DU484_09030.
  2-Phenylacetamide => Phenylacetic acid. 2-Phenylacetamide + H2O <=> Phenylacetic acid + Ammonia (R02540, EC 3.5.1.4). Catalysed by amidase: DU484_05900.
  L-Phenylalanine => 2-Phenylacetamide. L-Phenylalanine + Oxygen <=> 2-Phenylacetamide + CO2 (R00698, EC 1.11.1.21). Catalysed by catalase-peroxidase: katG (DU484_02800).
  Phenethylamine <=> Phenylacetaldehyde. Phenethylamine + Oxygen + H2O <=> Phenylacetaldehyde + Ammonia + Hydrogen peroxide (R02613, EC 1.4.3.21). Catalysed by primary-amine oxidase: tynA (DU484_09940).
